A KEGG organism pathway
Organism: Proteus sp. CD3 (Prokaryotes > Bacteria > Enterobacteria > Proteus)
The steps and any description are KEGG's general ones. This genome's genes are matched to them by orthology.

Reactions
L-Tyrosine <=> 3-(4-Hydroxyphenyl)pyruvate. L-Tyrosine + 2-Oxoglutarate <=> 3-(4-Hydroxyphenyl)pyruvate + L-Glutamate (R00734, EC 2.6.1.1, 2.6.1.57, 2.6.1.9). Catalysed by aspartate aminotransferase: BTA34_04910; histidinol-phosphate aminotransferase: BTA34_04550, BTA34_08795; aromatic-amino-acid transaminase: BTA34_14980.
Prephenate => 3-(4-Hydroxyphenyl)pyruvate. Prephenate + NAD+ <=> 3-(4-Hydroxyphenyl)pyruvate + CO2 + NADH + H+ (R01728, EC 1.3.1.12). Catalysed by chorismate mutase / prephenate dehydrogenase: tyrA (BTA34_03480).

The pathway described above: Novobiocin biosynthesis - Proteus sp. CD3
KEGG pathway prot00401
Class: Metabolism > Biosynthesis of other secondary metabolites
